MapMan bin: Lipid metabolism > glycerolipid metabolism > triacylglycerol biosynthesis > acyl-CoA:diacylglycerol acyltransferase activities > acyl-CoA:diacylglycerol acyltransferase (DGAT2)
Species: Spirodela polyrhiza
Database: MapMan bin assignment (MapMan store resource 545)
Identifier: 5.2.3.1.2
Parent bin: Lipid metabolism > glycerolipid metabolism > triacylglycerol biosynthesis > acyl-CoA:diacylglycerol acyltransferase activities

Genes assigned to this bin (2):
- spipo28g0006400
- spipo5g0061000
